188915.3 (emmamglass/ProbioticsAndWomensHealth): Taurine and hypotaurine metabolism
Organism: Mycobacterium engbaekii
6 reactions and 6 genes.
The model file names no subsystems; reactions are grouped by the subsystem or pathway that their identifiers have in BiGG, VMH, KEGG or MetaCyc, so a group may be only a fragment of its pathway.
Gene identifiers with a prefix, such as mhib:MHIB_24680, appear to be sequence matches in KEGG and can belong to other species.

1. Acetate Kinase (Ec:2.7.2.1) (rxn34299_c), EC 2.7.2.15
   ATP + Acetate <-> Acetylphosphate + ADP  (cytosol)
   Genes: mhib:MHIB_24680

2. Acetyl-Coa:Phosphate Acetyltransferase (rxn34298_c), EC 2.3.1.8
   Phosphate + Acetyl-CoA <-> CoA + Acetylphosphate  (cytosol)
   Genes: mhib:MHIB_24690

3. 3-Sulfino-L-alanine carboxy-lyase (rxn01784_c), EC 4.1.1.15, 4.1.1.29
   H+ + 3-Sulfinoalanine -> Hypotaurine + CO2  (cytosol)
   Genes: mhib:MHIB_26530

4. 3-Sulfo-L-Alanine Carboxy-Lyase (Taurine-Forming) (rxn01231_c), EC 4.1.1.-, 4.1.1.15, 4.1.1.29
   L-Cysteate + H+ -> CO2 + Taurine  (cytosol)
   Genes: mhib:MHIB_26530

5. (5-L-Glutamyl)-Peptide:Taurine 5-Glutamyltransferase (rxn06025_c), EC 2.3.2.2
   Taurine + (5-L-Glutamyl)-peptide <-> 5-Glutamyl-taurine + Peptide  (cytosol)
   Genes: amd:AMED_0106

6. Taurine, 2-oxoglutarate:O2 oxidoreductase (sulfite-forming) (rxn03630_c), EC 1.14.11.17
   O2 + 2-Oxoglutarate + Taurine -> Aminoacetaldehyde + CO2 + Succinate + Sulfite  (cytosol)
   Genes: hyn:F9K07_00150 or mmai:sS8_4509